MapMan bin: Phytohormone action > abscisic acid > biosynthesis > abscisic aldehyde oxidase
Species: Arabidopsis thaliana
Database: MapMan bin assignment (PLAZA 5.0)
Identifier: 11.1.1.7
Parent bin: Phytohormone action > abscisic acid > biosynthesis

Genes assigned to this bin (4):
- AAO2 (aldehyde oxidase 2)
- AAO3 (abscisic aldehyde oxidase 3)
- AO4 (aldehyde oxidase 4)
- AO1
